# Protein modification > phosphorylation

Organism: Brassica oleracea
Source: MapMan bin assignment (PLAZA 5.0)

Protein modification > phosphorylation > TKL protein kinase superfamily (888):
BolC7t46305H, BolC4t25822H, BolC5t31278H, BolC4t26441H, BolC5t30168H, BolC3t20646H, BolC6t39035H, BolC5t29700H, BolC5t30756H, BolC7t44714H, BolC3t19537H, BolC8t51890H, BolC2t08825H, BolC8t50757H, BolC2t07277H, BolC7t43107H, BolC8t52376H, BolC9t56089H, BolC1t01389H, BolC5t35153H, BolC2t12208H, BolC9t58157H, BolC3t17844H, BolC9t53737H, BolC3t13896H,
BolC7t42923H, BolC9t55383H, BolC1t03811H, BolC1t00265H, BolC3t17074H, BolC2t06499H, BolC3t17876H, BolC2t12485H, BolC4t27632H, BolC3t15863H, BolC9t57563H, BolC9t54882H, BolC4t25897H, BolC2t07913H, BolC6t39470H, BolC9t54295H, BolC4t24264H, BolC9t56353H, BolC2t09624H, BolC7t44459H, BolC3t19254H, BolC7t46409H, BolC7t41034H, BolC1t00774H, BolC9t55298H,
BolC7t40675H, BolC5t34526H, BolC6t39197H, BolC4t21958H, BolC7t44238H, BolC1t03709H, BolC9t58979H, BolC6t35953H, BolC5t33642H, BolC2t10381H, BolC3t17830H, BolC7t46019H, BolC2t07383H, BolC3t14277H, BolC3t13044H, BolC5t32079H, BolC8t49071H, BolC6t39682H, BolC3t15261H, BolC9t58158H, BolC8t49570H, BolC6t40081H, BolC9t53738H, BolC5t31202H, BolC1t04919H,
BolC3t20752H, BolC4t25256H, BolC3t14762H, BolC3t20753H, BolC4t26545H, BolC6t39745H, BolC9t52965H, BolC1t00661H, BolC9t53728H, BolC7t44894H, BolC1t01715H, BolC6t39881H, BolC2t06536H, BolC4t24872H, BolC7t44731H, BolC2t10558H, BolC9t58146H, BolC6t40403H, BolC4t26827H, BolC4t27519H, BolC7t43620H, BolC1t05949H, BolC8t49706H, BolC4t23694H, BolC8t52513H,
BolC7t45894H, BolC3t14477H, BolC2t09681H, BolC4t24226H, BolC9t52999H, BolC1t00421H, BolC3t13518H, BolC3t20330H, BolC9t57909H, BolC5t30706H, BolC9t59673H, BolC2t11647H, BolC9t53128H, BolC1t03940H, BolC6t40080H, BolC3t12607H, BolC3t20684H, BolC5t34722H, BolC8t51431H, BolC2t06412H, BolC6t36585H, BolC4t23249H, BolC3t19319H, BolC6t37723H, BolC4t22065H,
BolC7t44184H, BolC9t54218H, BolC4t25694H, BolC6t37728H, BolC7t42080H, BolC3t18280H, BolC8t52361H, BolC5t29330H, BolC9t54349H, BolC5t33141H, BolC6t39473H, BolC6t40303H, BolC3t17451H, BolC5t30162H, BolC8t50764H, BolC8t49703H, BolC1t01711H, BolC7t43448H, BolC1t01272H, BolC5t29971H, BolC6t35810H, BolC7t41104H, BolC8t52163H, BolC3t14403H, BolC8t47103H,
BolC9t54205H, BolC4t28524H, BolC7t46364H, BolC1t04598H, BolC5t30345H, BolC1t05037H, BolC9t54965H, BolC2t07276H, BolC3t18309H, BolC6t39112H, BolC8t48039H, BolC2t08688H, BolC9t56901H, BolC8t52130H, BolC3t15109H, BolC3t14129H, BolC9t54456H, BolC7t46257H, BolC3t15663H, BolC4t28306H, BolC4t25150H, BolC1t00358H, BolC2t12204H, BolC3t19020H, BolC3t13628H,
BolC3t20787H, BolC1t01682H, BolC3t12652H, BolC1t01429H, BolC3t20868H, BolC7t42961H, BolC3t13756H, BolC8t50308H, BolC1t03818H, BolC8t49019H, BolC7t44901H, BolC1t03284H, BolC8t51502H, BolC4t24477H, BolC5t30314H, BolC3t15478H, BolC6t39501H, BolC2t10053H, BolC2t11707H, BolC6t37058H, BolC2t12205H, BolC5t29922H, BolC3t21286H, BolC4t26945H, BolC9t54055H,
BolC3t13113H, BolC9t53430H, BolC9t59684H, BolC6t40366H, BolC3t17662H, BolC3t16327H, BolC1t04499H, BolC5t30486H, BolC9t54159H, BolC3t16920H, BolC7t42970H, BolC7t45619H, BolC7t45750H, BolC8t50790H, BolC8t52001H, BolC2t09696H, BolC6t38639H, BolC4t28485H, BolC5t30299H, BolC2t05985H, BolC2t12524H, BolC9t57987H, BolC1t04877H, BolC4t28372H, BolC6t39514H,
BolC8t49063H, BolC5t31574H, BolC4t27618H, BolC9t54422H, BolC3t19790H, BolC4t26047H, BolC9t58438H, BolC9t59515H, BolC9t56343H, BolC7t43446H, BolC5t29336H, BolC2t06009H, BolC9t54894H, BolC3t15639H, BolC3t14420H, BolC3t20751H, BolC9t58888H, BolC4t26845H, BolC4t26417H, BolC7t43852H, BolC3t15727H, BolC1t00013H, BolC7t42368H, BolC6t38611H, BolC9t58155H,
BolC6t39816H, BolC4t28419H, BolC2t07412H, BolC5t33981H, BolC4t27783H, BolC3t19871H, BolC1t05868H, BolC3t19395H, BolC3t14183H, BolC8t52038H, BolC1t01178H, BolC8t51372H, BolC5t31057H, BolC8t48019H, BolC9t53061H, BolC9t56216H, BolC9t57343H, BolC1t00690H, BolC3t15174H, BolC4t26947H, BolC6t37775H, BolC8t50996H, BolC5t34486H, BolC6t36671H, BolC8t49381H,
BolC6t37751H, BolC7t43467H, BolC4t26907H, BolC8t52009H, BolC6t36298H, BolC3t16075H, BolC4t26870H, BolC3t18306H, BolC9t58168H, BolC9t58084H, BolC9t59316H, BolC1t04117H, BolC5t32779H, BolC1t00669H, BolC9t53446H, BolC8t52000H, BolC3t15949H, BolC9t56939H, BolC9t59743H, BolC7t41842H, BolC4t24942H, BolC2t07787H, BolC9t58654H, BolC7t41642H, BolC1t00416H,
BolC2t11115H, BolC5t34119H, BolC4t23727H, BolC9t56178H, BolC4t22253H, BolC2t07061H, BolC7t42079H, BolC8t52884H, BolC2t11545H, BolC6t39085H, BolC6t39014H, BolC7t45745H, BolC2t10430H, BolC2t10770H, BolC9t57694H, BolC9t54244H, BolC4t27338H, BolC7t43783H, BolC4t24870H, BolC3t19422H, BolC5t30628H, BolC6t35998H, BolC8t48756H, BolC8t48964H, BolC3t18069H,
BolC3t13526H, BolC3t17406H, BolC3t14748H, BolC7t46553H, BolC1t01683H, BolC9t58898H, BolC9t54012H, BolC5t33641H, BolC9t56724H, BolC1t01716H, BolC3t15776H, BolC2t11182H, BolC3t16645H, BolC6t38845H, BolC2t10638H, BolC3t18260H, BolC8t49711H, BolC3t14685H, BolC9t54541H, BolC8t50941H, BolC4t26477H, BolC8t50026H, BolC5t29500H, BolC1t00505H, BolC5t34481H,
BolC9t59714H, BolC5t29271H, BolC3t20343H, BolC5t31018H, BolC2t09075H, BolC4t22411H, BolC3t18122H, BolC9t54445H, BolC6t36419H, BolC3t13016H, BolC4t27136H, BolC3t21496H, BolC1t01987H, BolC3t16102H, BolC4t27484H, BolC6t39160H, BolC6t39998H, BolC6t37473H, BolC7t46303H, BolC7t42342H, BolC3t13545H, BolC6t37501H, BolC8t51393H, BolC7t46747H, BolC7t43293H,
BolC5t29816H, BolC3t19086H, BolC5t28838H, BolC3t13888H, BolC9t52988H, BolC9t58668H, BolC6t38763H, BolC1t03251H, BolC3t19252H, BolC3t20568H, BolC8t50512H, BolC9t55326H, BolC7t43705H, BolC7t46731H, BolC2t08809H, BolC2t06490H, BolC9t59671H, BolC7t41327H, BolC3t13852H, BolC3t20953H, BolC6t40300H, BolC2t11913H, BolC9t54893H, BolC9t53127H, BolC8t49084H,
BolC1t00040H, BolC3t17968H, BolC7t43967H, BolC5t32441H, BolC1t01730H, BolC2t09718H, BolC6t39512H, BolC4t22097H, BolC8t51505H, BolC8t52362H, BolC8t51571H, BolC3t15993H, BolC6t39458H, BolC3t14480H, BolC8t51977H, BolC9t57272H, BolC5t34585H, BolC4t22304H, BolC3t15590H, BolC3t13933H, BolC7t44554H, BolC3t13755H, BolC3t21122H, BolC3t14113H, BolC9t53252H,
BolC8t49440H, BolC8t49714H, BolC9t53654H, BolC4t24529H, BolC3t19256H, BolC4t28655H, BolC9t56181H, BolC9t59232H, BolC3t21491H, BolC2t08352H, BolC5t30216H, BolC5t30693H, BolC4t26103H, BolC4t28570H, BolC9t54692H, BolC7t41012H, BolC5t33922H, BolC4t24867H, BolC9t57810H, BolC6t35877H, BolC6t36892H, BolC2t08788H, BolC2t10718H, BolC1t02825H, BolC5t28821H,
BolC8t46961H, BolC9t59916H, BolC9t56120H, BolC7t44433H, BolC9t53793H, BolC2t06066H, BolC8t50747H, BolC3t17836H, BolC4t24325H, BolC6t38133H, BolC3t17272H, BolC1t00619H, BolC1t00054H, BolC3t21380H, BolC9t56116H, BolC3t21052H, BolC3t17712H, BolC6t37797H, BolC6t37103H, BolC9t58951H, BolC2t06900H, BolC8t50685H, BolC2t09204H, BolC4t25493H, BolC3t18528H,
BolC3t21369H, BolC1t00444H, BolC9t54963H, BolC1t00181H, BolC7t43529H, BolC7t45069H, BolC1t03687H, BolC9t58169H, BolC7t43796H, BolC1t01731H, BolC1t03798H, BolC5t34983H, BolC9t53380H, BolC7t41159H, BolC2t09472H, BolC6t36981H, BolC2t08187H, BolC3t18657H, BolC2t10568H, BolC3t18722H, BolC8t47868H, BolC7t45754H, BolC5t29071H, BolC7t45749H, BolC2t11539H,
BolC8t49701H, BolC3t13399H, BolC4t22955H, BolC8t52007H, BolC3t16091H, BolC7t45042H, BolC9t56733H, BolC3t16255H, BolC3t17708H, BolC1t05147H, BolC6t40263H, BolC9t59048H, BolC1t01907H, BolC4t26929H, BolC9t60182H, BolC9t54330H, BolC4t24910H, BolC3t14846H, BolC7t45593H, BolC4t24285H, BolC7t40603H, BolC5t33873H, BolC2t06763H, BolC9t53145H, BolC4t23184H,
BolC3t15012H, BolC6t38588H, BolC5t33303H, BolC8t51044H, BolC6t39976H, BolC9t58990H, BolC8t50514H, BolC5t30365H, BolC3t15654H, BolC9t57370H, BolC8t47351H, BolC2t06411H, BolC3t12586H, BolC8t52322H, BolC2t11124H, BolC1t00762H, BolC3t21378H, BolC7t40522H, BolC2t07381H, BolC7t45460H, BolC3t13990H, BolC3t18502H, BolC2t12376H, BolC9t54114H, BolC2t07637H,
BolC6t39111H, BolC1t04656H, BolC2t07409H, BolC4t24399H, BolC6t37571H, BolC8t48837H, BolC1t04655H, BolC1t03862H, BolC5t29662H, BolC6t39109H, BolC7t45746H, BolC3t14661H, BolC7t43032H, BolC9t53324H, BolC8t51009H, BolC9t55719H, BolC6t39067H, BolC5t30986H, BolC8t52574H, BolC3t15638H, BolC1t01710H, BolC7t42085H, BolC5t30696H, BolC8t48801H, BolC2t05991H,
BolC7t42193H, BolC8t51424H, BolC8t52560H, BolC9t52963H, BolC1t02833H, BolC8t50497H, BolC1t00374H, BolC4t27074H, BolC9t60174H, BolC5t34082H, BolC5t29260H, BolC3t15612H, BolC6t39104H, BolC2t09043H, BolC7t46552H, BolC8t49571H, BolC4t26835H, BolC9t55695H, BolC1t01639H, BolC3t21053H, BolC8t48036H, BolC1t05490H, BolC1t05487H, BolC3t14791H, BolC3t14981H,
BolC1t04642H, BolC4t28444H, BolC2t09683H, BolC1t04360H, BolC9t53962H, BolC9t53029H, BolC4t25839H, BolC9t58160H, BolC8t51024H, BolC4t28558H, BolC1t02182H, BolC9t57651H, BolC3t17778H, BolC4t28206H, BolC6t39195H, BolC7t42073H, BolC1t01062H, BolC2t11396H, BolC5t33586H, BolC7t41371H, BolC6t36026H, BolC7t40829H, BolC5t31251H, BolC3t12585H, BolC2t07459H,
BolC1t04940H, BolC8t48508H, BolC8t52453H, BolC3t13820H, BolC3t16181H, BolC4t27743H, BolC4t25153H, BolC4t27058H, BolC4t23829H, BolC2t08754H, BolC1t02287H, BolC6t39431H, BolC5t29642H, BolC7t46736H, BolC2t09906H, BolC8t49730H, BolC9t58418H, BolC1t01051H, BolC3t15862H, BolC6t39642H, BolC1t01582H, BolC3t13289H, BolC9t54699H, BolC2t07385H, BolC9t59455H,
BolC3t17162H, BolC1t01679H, BolC7t43456H, BolC4t27929H, BolC7t43819H, BolC2t10861H, BolC5t34157H, BolC9t54547H, BolC6t40367H, BolC6t35530H, BolC1t05469H, BolC8t49368H, BolC7t45441H, BolC1t02288H, BolC7t42757H, BolC8t52008H, BolC9t58156H, BolC8t51558H, BolC3t20018H, BolC8t50315H, BolC4t23519H, BolC4t26340H, BolC5t34721H, BolC8t51822H, BolC4t26071H,
BolC4t28434H, BolC9t55800H, BolC5t35137H, BolC9t58147H, BolC1t05430H, BolC3t12691H, BolC3t16296H, BolC5t31244H, BolC4t28691H, BolC3t13249H, BolC3t15490H, BolC9t57527H, BolC9t53205H, BolC4t24260H, BolC2t08818H, BolC7t45804H, BolC4t22044H, BolC7t44093H, BolC7t45154H, BolC4t26135H, BolC2t11075H, BolC7t43773H, BolC4t27891H, BolC6t38334H, BolC1t00323H,
BolC6t40358H, BolC7t42069H, BolC1t04970H, BolC9t56499H, BolC6t38336H, BolC3t16994H, BolC5t35064H, BolC8t51081H, BolC8t51786H, BolC4t25429H, BolC3t16076H, BolC6t37807H, BolC6t38141H, BolC8t52633H, BolC5t34579H, BolC3t20040H, BolC7t40960H, BolC6t35572H, BolC1t01008H, BolC6t38441H, BolC9t59132H, BolC3t16244H, BolC3t19255H, BolC9t55683H, BolC4t25115H,
BolC6t36411H, BolC1t00767H, BolC9t57685H, BolC2t08810H, BolC8t49901H, BolC5t30449H, BolC6t40162H, BolC2t10293H, BolC6t40016H, BolC7t41811H, BolC1t03817H, BolC4t21943H, BolC5t32468H, BolC1t05598H, BolC6t39308H, BolC1t01180H, BolC9t56974H, BolC3t20431H, BolC9t57972H, BolC8t49097H, BolC2t07675H, BolC5t33874H, BolC4t28299H, BolC2t06920H, BolC5t32512H,
BolC3t15942H, BolC1t01377H, BolC2t09449H, BolC3t19962H, BolC1t01408H, BolC1t01482H, BolC4t28672H, BolC3t18341H, BolC4t26839H, BolC9t57971H, BolC8t50860H, BolC9t54771H, BolC1t01732H, BolC2t11987H, BolC1t02937H, BolC2t06042H, BolC3t14999H, BolC2t06400H, BolC2t10063H, BolC3t21048H, BolC1t05918H, BolC2t09852H, BolC7t44137H, BolC9t57718H, BolC3t21639H,
BolC9t58534H, BolC1t01237H, BolC7t45582H, BolC4t21728H, BolC8t47141H, BolC4t22893H, BolC5t29698H, BolC3t15946H, BolC9t53955H, BolC4t24018H, BolC5t33398H, BolC4t27631H, BolC8t49832H, BolC3t21547H, BolC9t55606H, BolC7t46769H, BolC3t21601H, BolC7t45048H, BolSC21t60297H, BolC2t08523H, BolC2t07392H, BolC9t60157H, BolC8t48035H, BolC5t29973H, BolC7t43040H,
BolC5t31572H, BolC7t45539H, BolC7t45913H, BolC5t31693H, BolC3t19469H, BolC4t23538H, BolC7t41343H, BolC3t21640H, BolC3t13959H, BolC5t30701H, BolC3t16991H, BolC7t46297H, BolC2t07620H, BolC5t33097H, BolC4t27148H, BolC4t23487H, BolC2t09027H, BolC2t11837H, BolC3t21353H, BolC4t22681H, BolC9t59404H, BolC5t34867H, BolC3t12920H, BolC3t19861H, BolC9t56351H,
BolC6t38596H, BolC8t50291H, BolC6t37156H, BolC3t18843H, BolC2t09680H, BolC2t10864H, BolC3t13370H, BolC3t16995H, BolC5t31461H, BolC1t04324H, BolC9t58456H, BolC2t11940H, BolC7t42758H, BolC4t25908H, BolC6t39710H, BolC3t13826H, BolC6t39731H, BolC5t29566H, BolC3t12722H, BolC5t32917H, BolC3t15193H, BolC3t13611H, BolC5t35055H, BolC9t60054H, BolC6t38754H,
BolC9t58143H, BolC7t40770H, BolC4t24483H, BolC1t04808H, BolC7t42065H, BolC7t45049H, BolC8t47856H, BolC9t54220H, BolC3t16421H, BolC1t01157H, BolC9t59726H, BolC9t54961H, BolC7t41135H, BolC3t17382H, BolC9t56390H, BolC4t26134H, BolC4t26662H, BolC2t09790H, BolC1t01050H, BolC8t51523H, BolC5t29699H, BolC4t28459H, BolC8t49709H, BolC2t07919H, BolC6t38549H,
BolC7t45730H, BolC5t29355H, BolC7t45047H, BolC2t07612H, BolC2t09390H, BolC8t52584H, BolC7t44119H, BolC8t49657H, BolC7t43847H, BolC2t09059H, BolC1t05571H, BolC7t45442H, BolC1t04407H

Protein modification > phosphorylation > protein kinase (CDC7) (1):
BolC1t02501H

Protein modification > phosphorylation > protein kinase (Haspin) (1):
BolC8t48922H

Protein modification > phosphorylation > bifunctional protein kinase and mRNA endoribonuclease (IRE) (3):
BolC7t43777H, BolC3t18103H, BolC7t44865H

Protein modification > phosphorylation > protein kinase (NAK) (4):
BolC3t12945H, BolC2t06304H, BolC3t14546H, BolC9t59626H

Protein modification > phosphorylation > protein kinase (NEK) (8):
BolC1t05256H, BolC2t11849H, BolC3t16403H, BolC3t19202H, BolC4t24525H, BolC5t33050H, BolC5t34902H, BolC7t44571H

Protein modification > phosphorylation > protein kinase (SCY1) (3):
BolC2t08949H, BolC5t30892H, BolC6t39608H

Protein modification > phosphorylation > protein kinase (TTK) (2):
BolC6t38247H, BolC6t40191H

Protein modification > phosphorylation > protein kinase (ULK) (8):
- BolC6t37968H
- BolC9t58645H
- BolC3t14852H
- BolC3t13535H
- BolC4t25445H
- BolC5t32137H
- BolC3t21268H
- BolC8t47247H

Protein modification > phosphorylation > protein kinase (VPS15) (1):
- BolC1t00970H

Protein modification > phosphorylation > protein kinase (WEE) (1):
BolC8t46839H

Protein modification > phosphorylation > STE protein kinase superfamily (64):
- BolC3t21345H
- BolC2t09157H
- BolC8t50297H
- BolC6t39499H
- BolC3t13885H
- BolC1t02240H
- BolC6t38137H
- BolC9t59080H
- BolC5t29110H
- BolC9t57879H
- BolC3t14062H
- BolC7t42988H
- BolC5t32837H
- BolC9t53478H
- BolC6t36032H
- BolC2t08817H
- BolC8t48207H
- BolC3t17521H
- BolC3t15705H
- BolC4t27677H
- BolC9t57487H
- BolC7t44575H
- BolC6t36476H
- BolC5t29294H
- BolC3t13994H
- BolC3t16409H
- BolC6t40364H
- BolC5t34895H
- BolC5t33886H
- BolC7t43018H
- BolC9t56645H
- BolC3t17439H
- BolC1t04512H
- BolC3t16592H
- BolC7t45958H
- BolC4t23597H
- BolC5t34764H
- BolC6t38514H
- BolC4t26322H
- BolC2t08683H
- BolC1t00927H
- BolC9t57917H
- BolC5t29458H
- BolC9t57434H
- BolC1t01857H
- BolC9t56445H
- BolC9t54757H
- BolC5t34783H
- BolC1t00189H
- BolC3t16908H
- BolC2t07455H
- BolC6t39363H
- BolC3t17268H
- BolC6t36630H
- BolC2t06658H
- BolC4t23266H
- BolC2t07714H
- BolC6t37218H
- BolC4t27407H
- BolC3t18922H
- BolC3t14349H
- BolC8t48680H
- BolC8t50154H
- BolC2t10258H

Protein modification > phosphorylation > protein kinase (TLK) (2):
BolC9t58378H BolC2t07083H

Protein modification > phosphorylation > atypical protein kinase (RIO) (4):
BolC1t02850H, BolC4t27030H, BolC7t45142H, BolC8t50268H

Protein modification > phosphorylation > atypical protein kinase (ABC1) (24):
- BolC2t12046H
- BolC1t00745H
- BolC4t24293H
- BolC6t39021H
- BolC8t52360H
- BolC1t03826H
- BolC5t34616H
- BolC6t39640H
- BolC2t12059H
- BolC7t44825H
- BolC3t12810H
- BolC9t59913H
- BolC6t38138H
- BolC3t15054H
- BolC3t18386H
- BolC9t53062H
- BolC5t29703H
- BolC3t14982H
- BolC9t56778H
- BolC7t41800H
- BolC2t09679H
- BolC1t03919H
- BolC7t44809H
- BolC4t22357H

Protein modification > phosphorylation > bifunctional cGMP-dependent protein kinase and phosphatase (PKG) (1):
- BolC7t40548H

Protein modification > phosphorylation > protein tyrosine phosphatase (PTP) superfamily (13):
- BolC6t38495H
- BolC2t06756H
- BolC9t56201H
- BolC5t29099H
- BolC1t05870H
- BolC5t35065H
- BolC6t39646H
- BolC4t23208H
- BolC4t27725H
- BolC6t39831H
- BolC3t16295H
- BolC9t58900H
- BolC3t19153H

Protein modification > phosphorylation > protein serine/threonine phosphatase superfamily (199):
BolC1t00710H, BolC1t01078H, BolC1t02108H, BolC1t02209H, BolC1t02706H, BolC1t02838H, BolC1t02846H, BolC1t03408H, BolC1t04374H, BolC1t04687H, BolC1t04719H, BolC1t05194H, BolC1t05318H, BolC1t05592H, BolC1t05680H, BolC1t05685H, BolC1t05879H, BolC2t06058H, BolC2t06100H, BolC2t06248H, BolC2t06423H, BolC2t06433H, BolC2t06790H, BolC2t06906H, BolC2t07375H,
BolC2t08485H, BolC2t08772H, BolC2t09680H, BolC2t10006H, BolC2t11335H, BolC2t11798H, BolC2t11897H, BolC2t11902H, BolC2t12010H, BolC2t12047H, BolC3t12675H, BolC3t13440H, BolC3t13524H, BolC3t13561H, BolC3t13844H, BolC3t14203H, BolC3t14278H, BolC3t14348H, BolC3t14643H, BolC3t15030H, BolC3t15065H, BolC3t15473H, BolC3t15855H, BolC3t16018H, BolC3t16291H,
BolC3t16441H, BolC3t16509H, BolC3t16616H, BolC3t16629H, BolC3t17035H, BolC3t17137H, BolC3t17367H, BolC3t19375H, BolC3t19588H, BolC3t19965H, BolC3t20375H, BolC3t20917H, BolC3t20983H, BolC3t21076H, BolC3t21271H, BolC3t21346H, BolC4t21712H, BolC4t21759H, BolC4t22004H, BolC4t22023H, BolC4t22345H, BolC4t22382H, BolC4t22929H, BolC4t23119H, BolC4t23598H,
BolC4t23686H, BolC4t23687H, BolC4t23732H, BolC4t23933H, BolC4t24522H, BolC4t24593H, BolC4t24964H, BolC4t25300H, BolC4t25336H, BolC4t25941H, BolC4t26235H, BolC4t27043H, BolC4t27179H, BolC4t27406H, BolC4t27793H, BolC4t27911H, BolC4t28290H, BolC4t28476H, BolC4t28491H, BolC5t28980H, BolC5t29282H, BolC5t29295H, BolC5t29318H, BolC5t29334H, BolC5t29608H,
BolC5t29880H, BolC5t30165H, BolC5t30300H, BolC5t30312H, BolC5t30374H, BolC5t30837H, BolC5t32349H, BolC5t32484H, BolC5t32915H, BolC5t33178H, BolC5t33654H, BolC5t33708H, BolC5t33728H, BolC5t33883H, BolC5t34198H, BolC5t34338H, BolC5t34375H, BolC5t34474H, BolC5t34510H, BolC5t34712H, BolC5t34821H, BolC5t35068H, BolC6t35316H, BolC6t35372H, BolC6t35381H,
BolC6t35791H, BolC6t36276H, BolC6t36484H, BolC6t37429H, BolC6t37709H, BolC6t39455H, BolC6t39746H, BolC6t40237H, BolC6t40363H, BolC7t42385H, BolC7t42672H, BolC7t43123H, BolC7t44001H, BolC7t44003H, BolC7t44005H, BolC7t44006H, BolC7t44035H, BolC7t44036H, BolC7t44547H, BolC7t44644H, BolC7t44727H, BolC7t44760H, BolC7t44809H, BolC7t45233H, BolC7t45959H,
BolC7t46094H, BolC7t46340H, BolC7t46386H, BolC7t46444H, BolC7t46784H, BolC8t46867H, BolC8t46886H, BolC8t47121H, BolC8t47485H, BolC8t48649H, BolC8t48824H, BolC8t48888H, BolC8t49441H, BolC8t49449H, BolC8t49492H, BolC8t49787H, BolC8t50279H, BolC8t50286H, BolC8t50622H, BolC8t50636H, BolC8t50986H, BolC8t51294H, BolC8t51422H, BolC8t51462H, BolC8t51770H,
BolC8t51914H, BolC8t52425H, BolC8t52531H, BolC8t52586H, BolC9t53208H, BolC9t53468H, BolC9t53527H, BolC9t53602H, BolC9t53866H, BolC9t54597H, BolC9t55137H, BolC9t55538H, BolC9t56056H, BolC9t56379H, BolC9t57721H, BolC9t57994H, BolC9t57998H, BolC9t58416H, BolC9t58658H, BolC9t59426H, BolC9t59742H, BolC9t60126H, BolC9t60150H, BolC9t60203H

Protein modification > phosphorylation > protein aspartate phosphatase superfamily (34):
- BolC4t28287H
- BolC4t23125H
- BolC5t31576H
- BolC3t13113H
- BolC5t33312H
- BolC9t59328H
- BolC7t45630H
- BolC9t53365H
- BolC3t12619H
- BolC3t14673H
- BolC6t36829H
- BolC8t50748H
- BolC7t43417H
- BolC1t01513H
- BolC5t33252H
- BolC3t13907H
- BolC4t28033H
- BolC3t21627H
- BolC9t57833H
- BolC7t43516H
- BolC8t49504H
- BolC9t59593H
- BolC6t37495H
- BolC4t22804H
- BolC1t04417H
- BolC3t17337H
- BolC2t11572H
- BolC3t19874H
- BolC7t42068H
- BolC3t20596H
- BolC3t15745H
- BolC1t04886H
- BolC3t19873H
- BolC1t02482H

Protein modification > phosphorylation > protein dual-specifity phosphatase families (8):
BolC1t03965H, BolC3t17776H, BolC4t25280H, BolC5t34773H, BolC7t41460H, BolC7t41859H, BolC7t44915H, BolC8t52139H

Protein modification > phosphorylation > CMGC protein kinase superfamily (141):
- BolC9t56057H
- BolC6t36368H
- BolC6t39617H
- BolC5t32524H
- BolC7t43621H
- BolC7t43734H
- BolC7t44018H
- BolC6t36677H
- BolC4t27517H
- BolC6t39172H
- BolC2t10866H
- BolC4t26815H
- BolC5t30341H
- BolC9t52989H
- BolC4t25934H
- BolC6t37067H
- BolC6t37341H
- BolC6t37890H
- BolC3t20442H
- BolC7t44587H
- BolC7t42801H
- BolC1t01932H
- BolC8t51182H
- BolC2t12518H
- BolC5t28986H
- BolC3t21428H
- BolC1t03952H
- BolC4t24855H
- BolC2t08942H
- BolC5t34802H
- BolC2t12439H
- BolC1t04928H
- BolC1t00625H
- BolC4t28288H
- BolC3t12588H
- BolC3t18872H
- BolC8t49509H
- BolC6t39093H
- BolC7t44683H
- BolC2t10524H
- BolC3t13552H
- BolC2t10296H
- BolC1t01097H
- BolC2t07199H
- BolC8t51076H
- BolC9t54532H
- BolC3t15268H
- BolC8t50004H
- BolC5t33935H
- BolC3t16173H
- BolC9t55654H
- BolC4t22034H
- BolC6t36004H
- BolC5t33595H
- BolC9t54272H
- BolC8t49466H
- BolC3t14328H
- BolC3t14931H
- BolC4t22104H
- BolC7t40782H
- BolC1t03590H
- BolC4t26377H
- BolC1t05714H
- BolC8t51898H
- BolC9t56502H
- BolC3t19268H
- BolC2t11034H
- BolC7t45497H
- BolC4t22350H
- BolC8t51902H
- BolC8t52793H
- BolC5t29517H
- BolC5t29547H
- BolC1t01016H
- BolC3t16179H
- BolC8t48934H
- BolC8t50445H
- BolC6t36624H
- BolC1t03084H
- BolC5t29585H
- BolC6t38504H
- BolC6t39878H
- BolC1t01685H
- BolC9t58615H
- BolC6t37826H
- BolC7t43392H
- BolC6t36936H
- BolC8t51122H
- BolC7t45524H
- BolC9t56798H
- BolC6t39818H
- BolC3t20415H
- BolC5t34875H
- BolC8t47982H
- BolC8t48954H
- BolC8t52474H
- BolC4t22317H
- BolC8t51873H
- BolC1t05661H
- BolC4t25408H
- BolC6t38518H
- BolC9t53857H
- BolC3t13273H
- BolC9t55368H
- BolC3t15313H
- BolC9t56368H
- BolC1t02976H
- BolC9t58254H
- BolC6t38673H
- BolC1t05925H
- BolC1t03523H
- BolC3t16245H
- BolC3t16461H
- BolC6t40102H
- BolC2t12318H
- BolC4t22195H
- BolC3t12569H
- BolC3t18382H
- BolC4t23483H
- BolC1t01247H
- BolC5t33556H
- BolC7t46544H
- BolC9t53548H
- BolC3t18897H
- BolC9t55565H
- BolC7t43622H
- BolC8t51077H
- BolC3t15211H
- BolC8t50493H
- BolC6t39323H
- BolC8t50130H
- BolC8t51584H
- BolC7t40972H
- BolC2t10681H
- BolC1t00332H
- BolC4t24858H
- BolC7t45398H
- BolC9t55254H
- BolC8t52559H
- BolC6t39800H
- BolC6t37803H

Protein modification > phosphorylation > CK protein kinase superfamily (32):
- BolC1t01022H
- BolC1t01057H
- BolC1t02111H
- BolC1t04002H
- BolC1t05042H
- BolC1t05797H
- BolC2t06883H
- BolC2t07594H
- BolC2t09069H
- BolC2t10435H
- BolC3t13501H
- BolC3t13963H
- BolC3t15589H
- BolC3t16918H
- BolC3t19936H
- BolC4t25717H
- BolC5t29044H
- BolC5t34083H
- BolC5t34964H
- BolC6t39742H
- BolC7t43202H
- BolC7t46110H
- BolC7t46127H
- BolC8t48765H
- BolC8t51417H
- BolC8t52756H
- BolC8t52783H
- BolC9t54365H
- BolC9t55473H
- BolC9t55539H
- BolC9t57713H
- BolC9t58721H

Protein modification > phosphorylation > CAMK protein kinase superfamily (150):
BolC2t06004H BolC1t00787H BolC1t05926H BolC9t53676H BolC4t21951H BolC9t58195H BolC3t12777H BolC4t25695H BolC4t27436H BolC2t06259H BolC2t06003H BolC8t52498H BolC8t47344H BolC9t59941H BolC3t18817H BolC7t46533H BolC2t10041H BolC8t51845H BolC2t07246H BolC7t40915H BolC3t14961H BolC9t58350H BolC5t31643H BolC9t59665H BolC4t21889H
BolC4t27586H BolC3t18142H BolC2t06956H BolC6t40034H BolC3t14449H BolC6t38221H BolC9t59664H BolC9t58415H BolC8t52256H BolC8t52267H BolC2t12133H BolC8t48881H BolC4t26168H BolC8t48360H BolC7t46289H BolC7t45793H BolC3t14378H BolC8t49180H BolC3t21148H BolC2t06510H BolC8t52381H BolC5t30433H BolC5t32741H BolC7t43449H BolC9t58349H
BolC7t43082H BolC1t04458H BolC5t29802H BolC3t17169H BolC5t29460H BolC8t50323H BolC4t28723H BolC4t23071H BolC3t14917H BolC9t59271H BolC7t45676H BolC5t29669H BolC1t01564H BolC3t13139H BolC7t46447H BolC8t49987H BolC7t46795H BolC8t50906H BolC4t27829H BolC3t16702H BolC1t04066H BolC5t34925H BolC2t12134H BolC5t28863H BolC1t01803H
BolC7t45178H BolC4t23853H BolC7t44801H BolC9t57883H BolC8t52865H BolC3t18083H BolC4t27044H BolC1t03716H BolC3t20413H BolC4t23068H BolC3t13930H BolC6t40247H BolC3t12979H BolC4t28427H BolC1t01246H BolC1t00349H BolC7t44849H BolC9t58539H BolC6t39913H BolC8t47190H BolC9t54223H BolC5t33623H BolC9t57804H BolC4t25227H BolC2t07113H
BolC2t11591H BolC3t15771H BolC7t43014H BolC3t18533H BolC9t58347H BolC6t39433H BolC6t37607H BolC5t35115H BolC9t59412H BolC4t26809H BolC1t03130H BolC4t27965H BolC2t07111H BolC4t23553H BolC4t23396H BolC4t26251H BolC7t45098H BolC2t08757H BolC6t35399H BolC1t02808H BolC7t41008H BolC1t00103H BolC6t35398H BolC3t19819H BolC7t46576H
BolC1t00467H BolC9t59581H BolC1t02915H BolC9t58546H BolC3t16244H BolC3t17304H BolC5t32285H BolC1t02803H BolC3t17404H BolC5t32452H BolC4t27154H BolC4t22494H BolC5t29433H BolC8t50180H BolC1t01900H BolC2t07453H BolC8t48846H BolC7t42031H BolC9t54087H BolC8t50057H BolC7t44327H BolC7t45304H BolC4t24333H BolC2t10716H BolC5t34397H

Protein modification > phosphorylation > AGC protein kinase superfamily (53):
BolC5t34582H, BolC3t19935H, BolC5t29004H, BolC4t22823H, BolC3t18715H, BolC7t44186H, BolC4t24237H, BolC7t41531H, BolC1t04597H, BolC5t33974H, BolC9t57857H, BolC5t34408H, BolC8t47308H, BolC4t23001H, BolC3t14043H, BolC1t03723H, BolC7t41908H, BolC4t22212H, BolC2t09645H, BolC6t36698H, BolC4t28630H, BolC9t60063H, BolC5t33054H, BolC5t31699H, BolC8t51781H,
BolC9t57536H, BolC5t30185H, BolC2t07684H, BolC1t05385H, BolC5t34581H, BolC1t05491H, BolC1t05186H, BolC8t47540H, BolC5t33585H, BolC5t34191H, BolC6t35750H, BolC6t37259H, BolC7t40502H, BolC6t35425H, BolC2t07470H, BolC7t40675H, BolC4t25715H, BolC9t54360H, BolC7t43683H, BolC1t02195H, BolC4t26240H, BolC1t00540H, BolC4t27149H, BolC9t59969H, BolC4t27862H,
BolC2t12269H, BolC3t13897H, BolC8t50428H

Protein modification > phosphorylation > protein kinase (Aurora) (4):
- BolC1t00599H
- BolC4t28666H
- BolC4t22268H
- BolC3t20995H

Protein modification > phosphorylation > protein kinase (BUB) (1):
- BolC8t51769H

Protein modification > phosphorylation > protein kinase (BUD32) (1):
BolC7t44719H

Identifier: 18.4
Parent bin: Protein modification
Child terms with annotated genes: Protein modification > phosphorylation > TKL protein kinase superfamily (888); Protein modification > phosphorylation > protein kinase (CDC7) (1); Protein modification > phosphorylation > protein kinase (Haspin) (1); Protein modification > phosphorylation > bifunctional protein kinase and mRNA endoribonuclease (IRE) (3); Protein modification > phosphorylation > protein kinase (NAK) (4); Protein modification > phosphorylation > protein kinase (NEK) (8); Protein modification > phosphorylation > protein kinase (SCY1) (3); Protein modification > phosphorylation > protein kinase (TTK) (2); Protein modification > phosphorylation > protein kinase (ULK) (8); Protein modification > phosphorylation > protein kinase (VPS15) (1); Protein modification > phosphorylation > protein kinase (WEE) (1); Protein modification > phosphorylation > STE protein kinase superfamily (64); Protein modification > phosphorylation > protein kinase (TLK) (2); Protein modification > phosphorylation > atypical protein kinase (RIO) (4); Protein modification > phosphorylation > atypical protein kinase (ABC1) (24); Protein modification > phosphorylation > bifunctional cGMP-dependent protein kinase and phosphatase (PKG) (1); Protein modification > phosphorylation > protein tyrosine phosphatase (PTP) superfamily (13); Protein modification > phosphorylation > protein serine/threonine phosphatase superfamily (199); Protein modification > phosphorylation > protein aspartate phosphatase superfamily (34); Protein modification > phosphorylation > protein dual-specifity phosphatase families (8); Protein modification > phosphorylation > CMGC protein kinase superfamily (141); Protein modification > phosphorylation > CK protein kinase superfamily (32); Protein modification > phosphorylation > CAMK protein kinase superfamily (150); Protein modification > phosphorylation > AGC protein kinase superfamily (53); Protein modification > phosphorylation > protein kinase (Aurora) (4); Protein modification > phosphorylation > protein kinase (BUB) (1); Protein modification > phosphorylation > protein kinase (BUD32) (1)
